Organism: Capsella rubella
Source: PlantRegMap
Method: promoter motif matches that lie in conserved elements or pass the FunTFBS conservation filter

Targets with a functional binding site (FunTFBS) (26):
Carubv10000045m.g, Carubv10001190m.g, Carubv10002698m.g, Carubv10004019m.g, Carubv10004346m.g, Carubv10004925m.g, Carubv10004945m.g, Carubv10005561m.g, Carubv10006201m.g, Carubv10006408m.g, Carubv10006554m.g, Carubv10007590m.g, Carubv10008795m.g, Carubv10009794m.g, Carubv10012015m.g, Carubv10012616m.g, Carubv10012826m.g, Carubv10017332m.g, Carubv10019912m.g, Carubv10021009m.g, Carubv10022907m.g, Carubv10023414m.g, Carubv10023763m.g, Carubv10023963m.g, Carubv10024038m.g,
Carubv10024305m.g

Targets with a motif in a conserved element (79):
Carubv10004007m.g, Carubv10028296m.g, Carubv10008099m.g, Carubv10010373m.g, Carubv10017649m.g, Carubv10012830m.g, Carubv10016091m.g, Carubv10000064m.g, Carubv10004896m.g, Carubv10009265m.g, Carubv10028252m.g, Carubv10010916m.g, Carubv10004039m.g, Carubv10010135m.g, Carubv10014137m.g, Carubv10011766m.g, Carubv10019482m.g, Carubv10025537m.g, Carubv10026473m.g, Carubv10000661m.g, Carubv10003501m.g, Carubv10009902m.g, Carubv10013993m.g, Carubv10009270m.g, Carubv10021499m.g,
Carubv10012418m.g, Carubv10023708m.g, Carubv10018965m.g, Carubv10020565m.g, Carubv10019796m.g, Carubv10005243m.g, Carubv10011734m.g, Carubv10009020m.g, Carubv10014641m.g, Carubv10008252m.g, Carubv10027798m.g, Carubv10000682m.g, Carubv10008322m.g, Carubv10005607m.g, Carubv10004402m.g, Carubv10022236m.g, Carubv10005194m.g, Carubv10023125m.g, Carubv10006144m.g, Carubv10027872m.g, Carubv10012792m.g, Carubv10023206m.g, Carubv10011401m.g, Carubv10006788m.g, Carubv10005930m.g,
Carubv10003985m.g, Carubv10009813m.g, Carubv10026969m.g, Carubv10013781m.g, Carubv10025522m.g, Carubv10026240m.g, Carubv10006643m.g, Carubv10016797m.g, Carubv10012725m.g, Carubv10014585m.g, Carubv10006488m.g, Carubv10000930m.g, Carubv10022180m.g, Carubv10015319m.g, Carubv10025277m.g, Carubv10020371m.g, Carubv10019915m.g, Carubv10012653m.g, Carubv10026284m.g, Carubv10012722m.g, Carubv10012445m.g, Carubv10025935m.g, Carubv10010840m.g, Carubv10012235m.g, Carubv10009355m.g,
Carubv10023094m.g, Carubv10009671m.g, Carubv10014101m.g, Carubv10020963m.g

Regulon: Carubv10007448m.g targets
